# Valine, leucine and isoleucine biosynthesis - Streptomyces rectiverticillatus
KEGG pathway srk00290
Organism: Streptomyces rectiverticillatus (Prokaryotes > Bacteria > Actinomycetota > Streptomyces)
Genes are placed on KEGG's reference pathway by orthology. The organism may not use every step.
Class: Metabolism > Amino acid metabolism

## Valine/isoleucine biosynthesis, pyruvate => valine / 2-oxobutanoate => isoleucine (module M00019, complete in this genome)
(1) Pyruvate => (S)-2-Acetolactate. (S)-2-Acetolactate + CO2 <=> 2 Pyruvate (R00226, EC 2.2.1.6). Catalysed by acetolactate synthase I/II/III large subunit: FGW37_23230; acetolactate synthase I/III small subunit: ilvN (FGW37_23235).
(2) (S)-2-Acetolactate <=> 3-Hydroxy-3-methyl-2-oxobutanoic acid (R05071, EC 1.1.1.86). Catalysed by ketol-acid reductoisomerase: ilvC (FGW37_23240).
(3) 3-Hydroxy-3-methyl-2-oxobutanoic acid <=> (R)-2,3-Dihydroxy-3-methylbutanoate. (R)-2,3-Dihydroxy-3-methylbutanoate + NADP+ <=> 3-Hydroxy-3-methyl-2-oxobutanoic acid + NADPH + H+ (R04440, EC 1.1.1.86). Catalysed by ketol-acid reductoisomerase: ilvC.
  Alternative to steps 2-3: (S)-2-Acetolactate => (R)-2,3-Dihydroxy-3-methylbutanoate. (R)-2,3-Dihydroxy-3-methylbutanoate + NADP+ <=> (S)-2-Acetolactate + NADPH + H+ (R04439, EC 1.1.1.86). Catalysed by ketol-acid reductoisomerase: ilvC.
(4) (R)-2,3-Dihydroxy-3-methylbutanoate => 3-Methyl-2-oxobutanoic acid. (R)-2,3-Dihydroxy-3-methylbutanoate <=> 3-Methyl-2-oxobutanoic acid + H2O (R04441, EC 4.2.1.9). Catalysed by dihydroxy-acid dehydratase: ilvD (FGW37_18610).
(5) 3-Methyl-2-oxobutanoic acid => L-Valine. L-Valine + 2-Oxoglutarate <=> 3-Methyl-2-oxobutanoic acid + L-Glutamate (R01214, EC 2.6.1.42). Catalysed by branched-chain amino acid aminotransferase: FGW37_06235, FGW37_23320.
(6) New starting compound: 2-Oxobutanoate => (S)-2-Aceto-2-hydroxybutanoate. Pyruvate + 2-Oxobutanoate <=> (S)-2-Aceto-2-hydroxybutanoate + CO2 (R08648, EC 2.2.1.6). Catalysed by acetolactate synthase I/II/III large subunit: FGW37_23230; acetolactate synthase I/III small subunit: ilvN.
(7) (S)-2-Aceto-2-hydroxybutanoate <=> (R)-3-Hydroxy-3-methyl-2-oxopentanoate (R05069, EC 1.1.1.86). Catalysed by ketol-acid reductoisomerase: ilvC.
(8) (R)-3-Hydroxy-3-methyl-2-oxopentanoate <=> (R)-2,3-Dihydroxy-3-methylpentanoate. (R)-2,3-Dihydroxy-3-methylpentanoate + NADP+ <=> (R)-3-Hydroxy-3-methyl-2-oxopentanoate + NADPH + H+ (R05068, EC 1.1.1.86). Catalysed by ketol-acid reductoisomerase: ilvC.
(9) (R)-2,3-Dihydroxy-3-methylpentanoate => (S)-3-Methyl-2-oxopentanoic acid. (R)-2,3-Dihydroxy-3-methylpentanoate <=> (S)-3-Methyl-2-oxopentanoic acid + H2O (R05070, EC 4.2.1.9). Catalysed by dihydroxy-acid dehydratase: ilvD.
(10) (S)-3-Methyl-2-oxopentanoic acid => L-Isoleucine. L-Isoleucine + 2-Oxoglutarate <=> (S)-3-Methyl-2-oxopentanoic acid + L-Glutamate (R02199, EC 2.6.1.42). Catalysed by branched-chain amino acid aminotransferase: FGW37_06235, FGW37_23320.

## Leucine biosynthesis, 2-oxoisovalerate => 2-oxoisocaproate (module M00432, complete in this genome)
(1) 3-Methyl-2-oxobutanoic acid + Acetyl-CoA => alpha-Isopropylmalate. alpha-Isopropylmalate + CoA <=> Acetyl-CoA + 3-Methyl-2-oxobutanoic acid + H2O (R01213, EC 2.3.3.13). Catalysed by 2-isopropylmalate synthase: leuA (FGW37_10550), FGW37_23330.
(2) alpha-Isopropylmalate <=> (2R,3S)-3-Isopropylmalate. alpha-Isopropylmalate <=> 2-Isopropylmaleate + H2O (R03968, EC 4.2.1.33). Catalysed by 3-isopropylmalate/(R)-2-methylmalate dehydratase large subunit: leuC (FGW37_23470); 3-isopropylmalate/(R)-2-methylmalate dehydratase small subunit: leuD (FGW37_23475). Then: (2R,3S)-3-Isopropylmalate <=> 2-Isopropylmaleate + H2O (R04001, EC 4.2.1.33). Catalysed by 3-isopropylmalate/(R)-2-methylmalate dehydratase large subunit: leuC; 3-isopropylmalate/(R)-2-methylmalate dehydratase small subunit: leuD.
(3) (2R,3S)-3-Isopropylmalate => 4-Methyl-2-oxopentanoate. (2R,3S)-3-Isopropylmalate + NAD+ <=> (2S)-2-Isopropyl-3-oxosuccinate + NADH + H+ (R04426, EC 1.1.1.85). Catalysed by 3-isopropylmalate dehydrogenase: FGW37_23315. Then: 4-Methyl-2-oxopentanoate + CO2 <=> (2S)-2-Isopropyl-3-oxosuccinate (R01652). Non-enzymatic.

## Isoleucine biosynthesis, pyruvate => 2-oxobutanoate (module M00535, partly present)
(1) Pyruvate => (R)-2-Methylmalate. Reaction R07399. No gene is listed for this step.
(2) (R)-2-Methylmalate => 2-Methylmaleate. (R)-2-Methylmalate <=> 2-Methylmaleate + H2O (R03896, EC 4.2.1.35). Catalysed by 3-isopropylmalate/(R)-2-methylmalate dehydratase large subunit: leuC; 3-isopropylmalate/(R)-2-methylmalate dehydratase small subunit: leuD.
(3) 2-Methylmaleate => D-erythro-3-Methylmalate. 2-Methylmaleate + H2O <=> D-erythro-3-Methylmalate (R03898, EC 4.2.1.35). Catalysed by 3-isopropylmalate/(R)-2-methylmalate dehydratase large subunit: leuC; 3-isopropylmalate/(R)-2-methylmalate dehydratase small subunit: leuD.
(4) D-erythro-3-Methylmalate => 2-Oxobutanoate. 2-Oxobutanoate + CO2 + NADH + H+ <=> D-erythro-3-Methylmalate + NAD+ (R00994, EC 1.1.1.85). Catalysed by 3-isopropylmalate dehydrogenase: FGW37_23315.

## Further reactions
  L-Threonine => 2-Oxobutanoate. L-Threonine <=> 2-Oxobutanoate + Ammonia (R00996, EC 4.3.1.19). Catalysed by threonine dehydratase: FGW37_20745, FGW37_30825.
  3-Methyl-2-oxobutanoic acid <=> L-Valine. L-Valine + Pyruvate <=> 3-Methyl-2-oxobutanoic acid + L-Alanine (R01215, EC 2.6.1.66). Catalysed by alanine-synthesizing transaminase: FGW37_20810.
  L-Leucine <=> 4-Methyl-2-oxopentanoate. L-Leucine + 2-Oxoglutarate <=> 4-Methyl-2-oxopentanoate + L-Glutamate (R01090, EC 2.6.1.42). Catalysed by branched-chain amino acid aminotransferase: FGW37_06235, FGW37_23320.

## Compounds on the reference map, across all species
Pyruvate; Acetyl-CoA; 2-Oxobutanoate; L-Leucine; 3-Methyl-2-oxobutanoic acid; L-Valine; L-Threonine; 4-Methyl-2-oxopentanoate; L-Isoleucine; (S)-3-Methyl-2-oxopentanoic acid; 2-Methylmaleate; alpha-Isopropylmalate; (R)-2-Methylmalate; 2-Isopropylmaleate; 3-Hydroxy-3-methyl-2-oxobutanoic acid; (2S)-2-Isopropyl-3-oxosuccinate; (R)-2,3-Dihydroxy-3-methylbutanoate; (2R,3S)-3-Isopropylmalate; (S)-2-Aceto-2-hydroxybutanoate; (R)-2,3-Dihydroxy-3-methylpentanoate; (S)-2-Acetolactate; D-erythro-3-Methylmalate; (R)-3-Hydroxy-3-methyl-2-oxopentanoate

## Modules complete in this genome
  Valine/isoleucine biosynthesis, pyruvate => valine / 2-oxobutanoate => isoleucine (M00019)
  Isoleucine biosynthesis, threonine => 2-oxobutanoate => isoleucine (M00570)
  Leucine biosynthesis, 2-oxoisovalerate => 2-oxoisocaproate (M00432)

## Related pathways
  Glycine, serine and threonine metabolism; Valine, leucine and isoleucine degradation; Pyruvate metabolism
